Galactose metabolism in Pseudomonas saudiphocaensis

Class: Carbohydrate metabolism. Proteins placed by automatic annotation (unreviewed entries).

Member: UDP-glucose 4-epimerase (EC 5.1.3.2). Genes: galE (BN1079_02552, A0A078LVJ8)
  UDP-alpha-D-glucose = UDP-alpha-D-galactose [RHEA:22168]
